Organism: Vanilla planifolia
Source: MapMan bin assignment (PLAZA 5.0)

Proton-translocating (14):
HPP92_001540, HPP92_005310, HPP92_010325, HPP92_010437, HPP92_010460, HPP92_015372, HPP92_015799, HPP92_015809, HPP92_017405, HPP92_017420, HPP92_017421, HPP92_017506, HPP92_018372, HPP92_018824

MapMan bin: Solute transport > primary active transport > P-type ATPase superfamily > P3 family
Identifier: 24.1.2.3
Parent bin: Solute transport > primary active transport > P-type ATPase superfamily
Child terms with annotated genes: Solute transport > primary active transport > P-type ATPase superfamily > P3 family > P3A-type proton-translocating ATPase (AHA) (14)
